Purine metabolism in Legionella sainthelensi
Subsystem of 28087.13 (emmamglass/ProbioticsAndWomensHealth), a genome-scale metabolic model of Legionella sainthelensi. It holds 79 reactions and 104 genes.
The model file names no subsystems; reactions are grouped by the subsystem or pathway that their identifiers have in BiGG, VMH, KEGG or MetaCyc, so a group may be only a fragment of its pathway.
Gene identifiers with a prefix, such as thap:FNC98_12040, appear to be sequence matches in KEGG and can belong to other species.

1. 3.6.4.9-RXN, EC 3.6.1.15, 3.6.1.3, 3.6.1.5
   H2O + ATP → Phosphate + ADP + H+  (cytosol)
   Genes: thap:FNC98_12040 or ful:C4N20_00715 or saf:SULAZ_1426 or cmq:B840_02390 or coh:EAV92_14570 or lsh:CAB17_05885 or saci:Sinac_7086 or lsh:CAB17_07940 or thv:ADU37_CDS17300 or lsh:CAB17_07870 or cfm:BJL90_02685 or lpa:lpa_01464 or gps:C427_1952

2. GTP diphosphohydrolase (diphosphate-forming), EC 3.6.1.19, 3.6.1.8
   GTP + H2O → PPi + GMP + 2 H+  (cytosol)
   Genes: thap:FNC98_12040 or lsh:CAB17_01765 or cst:CLOST_0588

3. 5'-AMP nucleotidase, EC 3.1.3.5
   H2O + GMP ⇌ Guanosine + Phosphate  (cytosol)
   Genes: bana:BARAN1_0251 or lsh:CAB17_09915 or mdv:C5Q96_06450 or pcay:FRD00_28655

4. Guanosine ribohydrolase, EC 3.2.2.1
   H2O + Guanosine ⇌ Guanine + beta-D-Ribofuranose  (cytosol)
   Genes: cek:D0B88_01565

5. Guanine Deaminase, EC 3.5.4.3
   H2O + H+ + Guanine → XAN + NH3  (cytosol)
   Genes: lsh:CAB17_09870 or bse:Bsel_0248

6. Xanthosine:Orthophosphate Ribosyltransferase, EC 2.4.2.-, 2.4.2.1
   XAN + Ribose 1-phosphate → Phosphate + Xanthosine  (cytosol)
   Genes: lsh:CAB17_13200

7. RXN0-363, EC 3.2.2.1, 3.2.2.8
   H2O + Xanthosine ⇌ D-Ribose + XAN  (cytosol)
   Genes: cek:D0B88_01565

8. Xmp:Pyrophosphate Phosphoribosyltransferase, EC 2.4.2.22, 2.4.2.8
   PRPP + XAN → PPi + H+ + XMP  (cytosol)
   Genes: pto:PTO0589 or lsh:CAB17_14125

9. Xanthosine 5'-Phosphate Phosphohydrolase, EC 3.1.3.5
   XMP + H2O → Xanthosine + Phosphate  (cytosol)
   Genes: bana:BARAN1_0251 or lsh:CAB17_09915 or mdv:C5Q96_06450 or pcay:FRD00_28655

10. IMP dehydrogenase, EC 1.1.1.205
   H2O + NAD + IMP ⇌ NADH + H+ + XMP  (cytosol)
   Genes: mif:Metin_1180 or mjh:JH146_0021 or lsh:CAB17_16600 or cspf:CSF_0382 or lsh:CAB17_05085

11. Gmp Synthetase, EC 6.3.4.1, 6.3.5.2
   ATP + NH3 + XMP → PPi + AMP + 3 H+ + GMP  (cytosol)
   Genes: lsh:CAB17_16595 or ftu:FTT_0909 or bsto:C0V70_04755

12. Guanosine 3',5'-Cyclic Phosphate 5'-Nucleotidohydrolase, Nucleus, EC 3.1.4.17, 3.1.4.35
   H2O + cGMP ⇌ H+ + GMP  (cytosol)
   Genes: lsh:CAB17_07635

13. Guanylate Kinase, EC 2.7.4.8
   ATP + H+ + GMP ⇌ ADP + GDP  (cytosol)
   Genes: lsh:CAB17_08850

14. GMP synthase, EC 6.3.5.2
   H2O + ATP + L-Glutamine + XMP → PPi + AMP + L-Glutamate + 3 H+ + GMP  (cytosol)
   Genes: lsh:CAB17_16595 or ftu:FTT_0909 or bsto:C0V70_04755

15. Diphosphate 5-Phospho-Alpha-D-Ribosyltransferase, EC 2.4.2.22, 2.4.2.7, 2.4.2.8
   PRPP + Guanine → PPi + H+ + GMP  (cytosol)
   Genes: syf:Synpcc7942_2454 or pto:PTO0589 or lsh:CAB17_14125

16. Inosinase, EC 3.2.2.1, 3.2.2.2
   H2O + Inosine ⇌ HYXN + beta-D-Ribofuranose  (cytosol)
   Genes: cek:D0B88_01565

17. Adenine aminohydrolase, EC 3.5.4.2
   H2O + H+ + Adenine ⇌ NH3 + HYXN  (cytosol)
   Genes: lsh:CAB17_01965

18. Hypoxanthine Phosphoribosyltransferase, EC 2.4.2.8
   PRPP + HYXN → PPi + H+ + IMP  (cytosol)
   Genes: lsh:CAB17_14125

19. 5'-AMP nucleotidase, EC 3.1.3.5, 3.1.3.99
   H2O + IMP ⇌ Inosine + Phosphate  (cytosol)
   Genes: bana:BARAN1_0251 or lsh:CAB17_09915 or mdv:C5Q96_06450 or pcay:FRD00_28655

20. Adenosine Deaminase, EC 3.5.4.4
   H2O + H+ + Adenosine ⇌ NH3 + Inosine  (cytosol)
   Genes: lsh:CAB17_00305 or lsh:CAB17_00520

21. ADENYLOSUCCINATE-SYNTHASE-RXN, EC 6.3.4.4
   GTP + L-Aspartate + IMP → GDP + Adenylosuccinate + Phosphate + 2 H+  (cytosol)
   Genes: lsh:CAB17_00310

22. 6-N-(1,2-dicarboxyethyl)AMP AMP-lyase, EC 4.3.2.2
   Adenylosuccinate ⇌ AMP + Fumarate  (cytosol)
   Genes: lsh:CAB17_15655

23. 6-N-(1,2-Dicarboxyethyl)Amp Amp-Lyase, EC 4.3.2.2
   SAICAR ⇌ AICAR + Fumarate  (cytosol)
   Genes: lsh:CAB17_15655

24. 10-Formyltetrahydrofolate:5'-phosphoribosyl-5-amino-4-, EC 2.1.2.3
   10-Formyltetrahydrofolate + AICAR ⇌ FAICAR + Tetrahydrofolate  (cytosol)
   Genes: lsh:CAB17_00435

25. Phosphoribosylglycinamide Formyltransferase, EC 2.1.2.2
   10-Formyltetrahydrofolate + GAR ⇌ H+ + Tetrahydrofolate + N-Formyl-GAR  (cytosol)
   Genes: lsh:CAB17_03200

26. Phosphoribosylformylglycinamidine Synthase, EC 6.3.5.3
   H2O + ATP + L-Glutamine + N-Formyl-GAR → ADP + Phosphate + L-Glutamate + H+ + 5'-Phosphoribosylformylglycinamidine  (cytosol)
   Genes: hco:LOKO_01542 or taci:TDSAC_1210

27. Phosphoribosylformylglycinamidine Cyclo-Ligase, EC 6.3.3.1
   5'-Phosphoribosylformylglycinamidine + ATP ⇌ AIR + ADP + Phosphate + H+  (cytosol)
   Genes: lsh:CAB17_03175 or kbs:EPA93_31380

28. 1-(5-Phospho-D-ribosyl)-5-amino-4-imidazolecarboxylate carboxy-lyase, EC 4.1.1.21
   H+ + 5'-Phosphoribosyl-4-carboxy-5-aminoimidazole ⇌ CO2 + AIR  (cytosol)

29. IMP 1,2-hydrolase (decyclizing), EC 2.1.2.3, 3.5.4.10
   FAICAR → H2O + IMP  (cytosol)
   Genes: lsh:CAB17_00435

30. N-Ribosyladenine Ribohydrolase, EC 3.2.2.1, 3.2.2.7
   H2O + Adenosine ⇌ Adenine + beta-D-Ribofuranose  (cytosol)
   Genes: cek:D0B88_01565

31. ADENPRIBOSYLTRAN-RXN, EC 2.4.2.7, 2.4.2.8
   PRPP + Adenine → PPi + AMP + H+  (cytosol)
   Genes: syf:Synpcc7942_2454 or lsh:CAB17_14125

32. ATP Pyrophosphatase, EC 3.6.1.8
   H2O + ATP → PPi + AMP + 2 H+  (cytosol)
   Genes: thap:FNC98_12040

33. 5'-Nucleotidase, EC 3.1.3.5
   H2O + AMP → Adenosine + Phosphate  (cytosol)
   Genes: bana:BARAN1_0251 or lsh:CAB17_09915 or mdv:C5Q96_06450 or pcay:FRD00_28655

34. 2'-Deoxyadenosine 5'-monophosphate phosphohydrolase, EC 3.1.3.5
   dAMP + H2O → Deoxyadenosine + Phosphate  (cytosol)
   Genes: bana:BARAN1_0251 or lsh:CAB17_09915 or mdv:C5Q96_06450 or pcay:FRD00_28655

35. Deoxyadenosine Aminohydrolase, EC 3.5.4.4
   H2O + H+ + Deoxyadenosine ⇌ Deoxyinosine + NH3  (cytosol)
   Genes: lsh:CAB17_00305 or lsh:CAB17_00520

36. Glutamine Ribosylpyrophosphate 5-Phosphate Amidotransferase, EC 2.4.2.14
   PRPP + H2O + L-Glutamine → 5-Phosphoribosylamine + PPi + L-Glutamate + H+  (cytosol)
   Genes: lsh:CAB17_03190

37. Phosphoribosylglycinamide Synthetase, EC 6.3.4.13
   ATP + Glycine + 5-Phosphoribosylamine → ADP + Phosphate + H+ + GAR  (cytosol)
   Genes: lsh:CAB17_03195

38. Sulfate Adenylyltransferase, EC 2.7.7.4
   APS + PPi → Sulfate + ATP  (cytosol)
   Genes: taz:TREAZ_1731 or nde:NIDE0411 or csto:CGC58_03385 or pmob:HG718_01310 or brk:CWS35_01960 or sno:Snov_3279 or ebi:EbC_35320

39. Adenylylsulfate Kinase, EC 2.7.1.25
   ATP + APS ⇌ 3-phosphoadenylylsulfate + ADP + H+  (cytosol)
   Genes: taz:TREAZ_1731 or nde:NIDE0411 or pmob:HG718_01310 or brk:CWS35_01960 or sno:Snov_3279

40. ATP:ADP phosphatransferase
   →
   Genes: lsh:CAB17_14505 Closed in the default model.

41. Gdp Phosphotransferase, EC 2.7.4.6
   ATP + GDP ⇌ ADP + GTP  (cytosol)
   Genes: lsh:CAB17_14505

42. Atp:Didp Phosphotransferase, EC 2.7.4.6
   dIDP + ATP ⇌ dITP + ADP  (cytosol)
   Genes: lsh:CAB17_14505

43. 2'-Deoxyinosine-5'-triphosphate pyrophosphohydrolase, EC 3.6.1.-, 3.6.1.19
   H2O + dITP → dIMP + PPi + 2 H+  (cytosol)
   Genes: lsh:CAB17_01765 or cst:CLOST_0588

44. Urate,Nadh:Oxygen Oxidoreductase (5-Hydroxyisourate Forming), EC 1.14.13.113
   Urate + NADH + O2 + H+ → 5-Hydroxyisourate + H2O + NAD  (cytosol)
   Genes: kgy:EHF36_08190 or gmr:GmarT_00540 or bfd:NCTC4823_00228

45. Adenylate Cyclase, Nucleus, EC 4.6.1.1
   ATP → cAMP + PPi + H+  (cytosol)
   Genes: bof:FQV39_14950 or oac:Oscil6304_5106 or lsh:CAB17_04930 or oxy:HCG48_07820 or laj:A0128_13860 or lfs:HFV01_24045 or ter:Tery_3412 or oxy:HCG48_24790 or lpo:LPO_1490 or len:LEP3755_10520 or lsh:CAB17_06850 or cyc:PCC7424_5004 or lsh:CAB17_13765 or rhl:LPU83_pLPU83d0820 or hau:Haur_2161 or oxy:HCG48_15465 or lsh:CAB17_16330 or sulr:B649_05835 or lsh:CAB17_10155 or lsh:CAB17_13365 or lsh:CAB17_08090 or lsh:CAB17_10250 or lsh:CAB17_03310 or arp:NIES39_E02730

46. Adenosine 3',5'-Phosphate 5'-Nucleotidohydrolase, Nucleus, EC 3.1.4.17, 3.1.4.53
   H2O + cAMP → AMP + H+  (cytosol)
   Genes: lsh:CAB17_07635

47. Guanylate Cyclase, Nucleus, EC 4.6.1.1, 4.6.1.2
   GTP → cGMP + PPi + H+  (cytosol)
   Genes: bof:FQV39_14950 or oac:Oscil6304_5106 or lsh:CAB17_04930 or oxy:HCG48_07820 or laj:A0128_13860 or lfs:HFV01_24045 or ter:Tery_3412 or oxy:HCG48_24790 or lpo:LPO_1490 or len:LEP3755_10520 or lsh:CAB17_06850 or cyc:PCC7424_5004 or lsh:CAB17_13765 or rhl:LPU83_pLPU83d0820 or hau:Haur_2161 or pser:ABRG53_0382 or oxy:HCG48_15465 or lsh:CAB17_16330 or sulr:B649_05835 or lsh:CAB17_10155 or lsh:CAB17_13365 or lsh:CAB17_08090 or lsh:CAB17_10250 or lsh:CAB17_03310 or arp:NIES39_E02730

48. Allantoinase, EC 3.5.2.5
   (S)-(+)-allantoin + H2O → Allantoate + H+  (cytosol)
   Genes: lsh:CAB17_10865

49. 5-carboxyamino-1-(5-phospho-D-ribosyl)imidazole carboxymutase, EC 5.4.99.18
   5'-Phosphoribosyl-4-carboxy-5-aminoimidazole → 5-phosphoribosyl-5-carboxyaminoimidazole + H+  (cytosol)
   Genes: lcj:NCTC11976_00428 or lsh:CAB17_03205

50. Atp:Damp Phosphotransferase, EC 2.7.4.11, 2.7.4.3
   ATP + H+ + dAMP ⇌ ADP + dADP  (cytosol)
   Genes: lsh:CAB17_14680 or rga:RGR602_PA00051

51. Dadp Phosphotransferase, EC 2.7.4.6
   dADP + ATP ⇌ dATP + ADP  (cytosol)
   Genes: lsh:CAB17_14505

52. dATP:pyruvate 2-O-phosphotransferase, EC 2.7.1.40
   Phosphoenolpyruvate + H+ + dADP ⇌ Pyruvate + dATP  (cytosol)
   Genes: lsh:CAB17_03110

53. GTP:pyruvate 2-O-phosphotransferase, EC 2.7.1.40
   GDP + Phosphoenolpyruvate + H+ ⇌ Pyruvate + GTP  (cytosol)
   Genes: lsh:CAB17_03110

54. dATP:pyruvate O2-phosphotransferase, EC 2.7.1.40
   Phosphoenolpyruvate + H+ + dGDP ⇌ Pyruvate + dGTP  (cytosol)
   Genes: lsh:CAB17_03110

55. Dgdp Phosphotransferase, EC 2.7.4.6
   dGDP + ATP ⇌ dGTP + ADP  (cytosol)
   Genes: lsh:CAB17_14505

56. dGTP triphosphohydrolase, EC 3.1.5.1
   H2O + dGTP ⇌ Triphosphate + Deoxyguanosine + H+  (cytosol)
   Genes: lsh:CAB17_10530

57. 2'-Deoxyguanosine 5'-triphosphate diphosphohydrolase, EC 3.6.1.-, 3.6.1.19
   H2O + dGTP → PPi + 2 H+ + dGMP  (cytosol)
   Genes: lsh:CAB17_01765 or cst:CLOST_0588

58. 2'-Deoxyguanosine 5'-monophosphate phosphohydrolase, EC 3.1.3.5
   dGMP + H2O → Deoxyguanosine + Phosphate  (cytosol)
   Genes: bana:BARAN1_0251 or lsh:CAB17_09915 or mdv:C5Q96_06450 or pcay:FRD00_28655

59. Dgmp Phosphotransferase, EC 2.7.4.12, 2.7.4.8
   ATP + H+ + dGMP ⇌ ADP + dGDP  (cytosol)
   Genes: lsh:CAB17_08850

60. 2'-Deoxyguanosine 5'-diphosphate:oxidized-thioredoxin, EC 1.17.4.1
   GDP + trdrd ⇌ H2O + dGDP + trdox  (cytosol)
   Genes: lsh:CAB17_14965 or lsh:CAB17_14970

61. 2'-Deoxyadenosine 5'-diphosphate:oxidized-thioredoxin, EC 1.17.4.1
   ADP + trdrd ⇌ H2O + dADP + trdox  (cytosol)
   Genes: lsh:CAB17_14965 or lsh:CAB17_14970

62. Adenylokinase, EC 2.7.4.3
   ATP + AMP + H+ ⇌ 2 ADP  (cytosol)
   Genes: lsh:CAB17_14680 or rga:RGR602_PA00051

63. Gtp Diphosphokinase, EC 2.7.6.5
   ATP + GTP ⇌ AMP + 2 H+ + Guanosine 5'-triphosphate,3'-diphosphate  (cytosol)
   Genes: lsh:CAB17_08860 or lsh:CAB17_13345

64. Guanosine-5'-Triphosphate,3'-Diphosphate Pyrophosphatase, EC 3.6.1.11, 3.6.1.40
   Guanosine 5'-triphosphate,3'-diphosphate + H2O → Guanosine 3',5'-bis(diphosphate) + Phosphate + H+  (cytosol)
   Genes: cthi:THC_1650 or tav:G4V39_10830 or tid:Thein_0147

65. Guanosine-3',5'-bis(diphosphate) 3'-pyrophosphohydrolase, EC 3.1.7.2
   H2O + Guanosine 3',5'-bis(diphosphate) → PPi + GDP  (cytosol)
   Genes: lsh:CAB17_08860

66. 1-(5'-Phosphoribosyl)-5-Amino-4-Imidazolecarboxamide:Pyrophosphate Phosphoribosyltransferase, EC 2.4.2.7
   5-Amino-4-imidazolecarboxyamide + PRPP → AICAR + PPi + H+  (cytosol)
   Genes: syf:Synpcc7942_2454

67. APS:ATP adenylyltransferase, EC 2.7.7.53
   ATP + APS → Sulfate + H+ + AppppA  (cytosol)
   Genes: mmal:CKJ54_13250 or pfi:PFC_04760

68. Bis(5'-Nucleosyl)-Tetraphosphatase (Symmetrical), EC 3.6.1.41
   AppppA + H2O ⇌ 2 ADP  (cytosol)
   Genes: lsh:CAB17_04135

69. ADP:ATP adenylyltransferase, EC 2.7.7.53
   ATP + ADP → Phosphate + H+ + AppppA  (cytosol)
   Genes: mmal:CKJ54_13250 or pfi:PFC_04760

70. XTP pyrophosphohydrolase, EC 3.6.1.-, 3.6.1.19, 3.6.1.66
   XTP + H2O → PPi + 2 H+ + XMP  (cytosol)
   Genes: lsh:CAB17_01765 or cst:CLOST_0588

71. Phosphoribosylaminoimidazole-Succinocarboxamide Synthetase, EC 6.3.2.6
   ATP + L-Aspartate + 5'-Phosphoribosyl-4-carboxy-5-aminoimidazole → ADP + Phosphate + 2 H+ + SAICAR  (cytosol)
   Genes: lsh:CAB17_03185

72. Adp-Ribose Pyrophosphatase, EC 3.6.1.-, 3.6.1.13, 3.6.1.21
   ADPribose + H2O → AMP + 2 H+ + ribose-5-phosphate  (cytosol)
   Genes: xba:C7S18_04310

73. ADP phosphohydrolase, EC 3.6.1.5
   H2O + ADP → Phosphate + AMP + 2 H+  (cytosol)
   Genes: lpa:lpa_01464

74. 3.6.5.1-RXN, EC 3.6.1.15, 3.6.1.5
   H2O + GTP → Phosphate + GDP + H+  (cytosol)
   Genes: lpa:lpa_01464

75. Nucleoside-Diphosphatase (Gdp), Golgi, EC 3.6.1.42, 3.6.1.5, 3.6.1.6
   H2O + GDP → Phosphate + 2 H+ + GMP  (cytosol)
   Genes: lpa:lpa_01464

76. Inosine 5'-triphosphate pyrophosphohydrolase, EC 3.6.1.-, 3.6.1.19, 3.6.1.8
   ITP + H2O → IMP + PPi + 2 H+  (cytosol)
   Genes: thap:FNC98_12040 or lsh:CAB17_01765 or cst:CLOST_0588

77. ATP:IDP phosphotransferase, EC 2.7.4.6
   IDP + ATP ⇌ ADP + ITP  (cytosol)
   Genes: lsh:CAB17_14505

78. Itp Phosphohydrolase, EC 3.6.1.-, 3.6.1.15, 3.6.1.5
   H2O + ITP → Phosphate + H+ + IDP  (cytosol)
   Genes: lpa:lpa_01464

79. Idp Phosphohydrolase, EC 3.6.1.5, 3.6.1.6, 3.6.1.64
   H2O + IDP → Phosphate + 2 H+ + IMP  (cytosol)
   Genes: lpa:lpa_01464

Genes: thap:FNC98_12040, ful:C4N20_00715, saf:SULAZ_1426, cmq:B840_02390, coh:EAV92_14570, lsh:CAB17_05885, saci:Sinac_7086, lsh:CAB17_07940, thv:ADU37_CDS17300, lsh:CAB17_07870, cfm:BJL90_02685, lpa:lpa_01464, gps:C427_1952, lsh:CAB17_01765, cst:CLOST_0588, bana:BARAN1_0251, lsh:CAB17_09915, mdv:C5Q96_06450, pcay:FRD00_28655, lsh:CAB17_03200, lsh:CAB17_03190, lsh:CAB17_00310, taz:TREAZ_1731, nde:NIDE0411, csto:CGC58_03385, pmob:HG718_01310, brk:CWS35_01960, sno:Snov_3279, ebi:EbC_35320, lsh:CAB17_14505, cthi:THC_1650, tav:G4V39_10830, tid:Thein_0147, kgy:EHF36_08190, gmr:GmarT_00540, bfd:NCTC4823_00228, lsh:CAB17_15655, lsh:CAB17_04135, bof:FQV39_14950, oac:Oscil6304_5106, lsh:CAB17_04930, oxy:HCG48_07820, laj:A0128_13860, lfs:HFV01_24045, ter:Tery_3412, oxy:HCG48_24790, lpo:LPO_1490, len:LEP3755_10520, lsh:CAB17_06850, cyc:PCC7424_5004, lsh:CAB17_13765, rhl:LPU83_pLPU83d0820, hau:Haur_2161, oxy:HCG48_15465, lsh:CAB17_16330, sulr:B649_05835, lsh:CAB17_10155, lsh:CAB17_13365, lsh:CAB17_08090, lsh:CAB17_10250, lsh:CAB17_03310, arp:NIES39_E02730, pser:ABRG53_0382, lsh:CAB17_03175, kbs:EPA93_31380, lsh:CAB17_10865, lsh:CAB17_00435, lsh:CAB17_00305, lsh:CAB17_00520, mif:Metin_1180, mjh:JH146_0021, lsh:CAB17_16600, cspf:CSF_0382, lsh:CAB17_05085, lcj:NCTC11976_00428, lsh:CAB17_03205, hco:LOKO_01542, taci:TDSAC_1210, lsh:CAB17_14680, rga:RGR602_PA00051, lsh:CAB17_08860, lsh:CAB17_13345, lsh:CAB17_09870, bse:Bsel_0248, syf:Synpcc7942_2454, lsh:CAB17_14125, pto:PTO0589, mmal:CKJ54_13250, pfi:PFC_04760, lsh:CAB17_14965, lsh:CAB17_14970, lsh:CAB17_03110, lsh:CAB17_10530, lsh:CAB17_16595, ftu:FTT_0909, bsto:C0V70_04755, lsh:CAB17_03195, lsh:CAB17_03185, lsh:CAB17_13200, cek:D0B88_01565, lsh:CAB17_07635, lsh:CAB17_01965, xba:C7S18_04310, lsh:CAB17_08850